463014.3 (emmamglass/ProbioticsAndWomensHealth): C5-Branched dibasic acid metabolism
Organism: Bordetella flabilis
7 reactions and 28 genes.
The model file names no subsystems; reactions are grouped by the subsystem or pathway that their identifiers have in BiGG, VMH, KEGG or MetaCyc, so a group may be only a fragment of its pathway.
Identifiers like frp:AX769_07395 are KEGG genes, often of other species, which seem to stand in for this genome's matching genes.

1. cis-Aconitate carboxy-lyase (rxn01605_c), EC 4.1.1.6
   cis-Aconitate + H+ => Itaconate + CO2  (cytosol)
   Genes: frp:AX769_07395 or cbw:RR42_s0411 or bhz:ACR54_00754 or thef:E1B22_01010 or sphd:HY78_17855 or span:AWL63_01670

2. Succinyl-CoA:citramalate CoA-transferase (rxn01734_c), EC 2.8.3.20, 2.8.3.7
   Succinyl-CoA + Itaconate <=> Itaconyl-CoA + Succinate  (cytosol)
   Genes: strd:NI25_23140 or llg:44548918_02119 or bfz:BAU07_00040 or bov:BOV_A0147 or maru:FIU81_05545 or fal:FRAAL3412 or actw:F7P10_39355 or buu:WS70_10455 or abq:ABAZ39_20990 or psuu:Psuf_071660 or kma:B9H00_06165 or boh:AKI39_05275 or sgb:WQO_06375

3. Succinyl-CoA:citramalate CoA-transferase (rxn02258_c), EC 2.8.3.7
   S-Citramalate + Succinyl-CoA <=> L-Citramalyl-CoA + Succinate  (cytosol)
   Genes: strd:NI25_23140 or llg:44548918_02119 or cag:Cagg_1331 or bfz:BAU07_00040 or bov:BOV_A0147 or maru:FIU81_05545 or fal:FRAAL3412 or cau:Caur_0178 or rrs:RoseRS_4175 or actw:F7P10_39355 or buu:WS70_10455 or abq:ABAZ39_20990 or psuu:Psuf_071660 or rrs:RoseRS_4176 or kma:B9H00_06165 or boh:AKI39_05275 or sgb:WQO_06375

4. (3S)-Citramalyl-Coa Hydro-Lyase (Itaconyl-Coa-Forming) (rxn01805_c), EC 4.2.1.56
   L-Citramalyl-CoA <=> H2O + Itaconyl-CoA  (cytosol)
   Genes: hra:EI982_05240

5. Itaconate--CoA ligase (ADP-forming) (rxn30152_c), EC 6.2.1.5
   ATP + CoA + Itaconate <=> ADP + Phosphate + Itaconyl-CoA  (cytosol)
   Genes: bfz:BAU07_16995 or bfz:BAU07_17000

6. (3S)-Citramalyl-Coa Pyruvate-Lyase (Acetyl-Coa-Forming) (rxn00177_c), EC 4.1.3.24, 4.1.3.25
   L-Citramalyl-CoA <=> Pyruvate + Acetyl-CoA  (cytosol)
   Genes: bfz:BAU07_25025

7. L-threo-3-Methylaspartate ammonia-lyase (rxn02625_c), EC 4.3.1.2
   L-threo-3-Methylaspartate => Mesaconate + NH3  (cytosol)
   Genes: bfz:BAU07_20575